Pathway: Hedgehog signaling pathway - fly - Scomber japonicus (chub mackerel)
KEGG pathway sjo04341
Organism: Scomber japonicus (chub mackerel) (Eukaryotes > Animals > Fishes > other Teleostei)
Genes are placed on KEGG's reference pathway by orthology. The organism may not use every step.
Class: Environmental Information Processing > Signal transduction

[Interactions and regulation (reference wiring, genes placed by orthology)]
- ptch1 inhibits smo.
- smurf2/smurf1/128373664 [SMURF] activates ptch1.
- stk36 inhibits sufu.
- grk5l group (grk5l, grk4, grk6, grk5) activates smo by phosphorylation.
- prkacba group (prkacba, prkacbb, prkacab, prkacaa) activates smo by phosphorylation.
- csnk1a1 group (csnk1a1, csnk1g1, csnk1g2b, csnk1e, 128368870 [CSNK1G], 128378208 [CSNK1E]) activates smo by phosphorylation.

[Genes]
- gsk3ba (128368261): glycogen synthase kinase-3 beta isoform X1 [K03083; EC 2.7.11.26]
- skp1 (128371963): S-phase kinase-associated protein 1 [K03094]
- fbxw11a (128363118): F-box and WD repeat domain-containing 11-A [K03362]
- rbx1 (128378727): E3 ubiquitin-protein ligase RBX1 [K03868; EC 2.3.2.32]
- cul3b (128360916): cullin-3b isoform X1 [K03869]
- 128369030: cullin-3-like [K03869]
- prkacba (128361373): protein kinase, cAMP-dependent, catalytic, beta a isoform X1 [K04345; EC 2.7.11.11]
- prkacbb (128368523): protein kinase, cAMP-dependent, catalytic, beta b [K04345; EC 2.7.11.11]
- prkacab (128371365): cAMP-dependent protein kinase catalytic subunit alpha [K04345; EC 2.7.11.11]
- prkacaa (128379546): protein kinase, cAMP-dependent, catalytic, alpha, genome duplicate a isoform X1 [K04345; EC 2.7.11.11]
- bmp4 (128375465): bone morphogenetic protein 4 [K04662]
- 128373664: E3 ubiquitin-protein ligase SMURF2-like isoform X1 [K04678; EC 2.3.2.26]
- smurf2 (128378288): E3 ubiquitin-protein ligase SMURF2 isoform X1 [K04678; EC 2.3.2.26]
- smurf1 (128378310): E3 ubiquitin-protein ligase SMURF1 isoform X1 [K04678; EC 2.3.2.26]
- ptch1 (128365391): patched 1 [K06225]
- smo (128385239): smoothened [K06226]
- stk36 (128371470): serine\/threonine-protein kinase 36 [K06228; EC 2.7.11.1]
- sufu (128373077): suppressor of fused [K06229]
- grk5l (128364499): G protein-coupled receptor kinase 5 [K08291; EC 2.7.11.16]
- grk4 (128366675): G protein-coupled receptor kinase 4 [K08291; EC 2.7.11.16]
- grk6 (128371001): G protein-coupled receptor kinase 6 [K08291; EC 2.7.11.16]
- grk5 (128379906): G protein-coupled receptor kinase 5 [K08291; EC 2.7.11.16]
- csnk1a1 (128363477): casein kinase I isoform X1 [K08957; EC 2.7.11.1]
- csnk1g1 (128357802): casein kinase I isoform X1 [K08958; EC 2.7.11.1]
- csnk1g2b (128362012): casein kinase I isoform X1 [K08958; EC 2.7.11.1]
- 128368870: casein kinase I-like isoform X1 [K08958; EC 2.7.11.1]
- 128378208: casein kinase I isoform X1 [K08960; EC 2.7.11.1]
- csnk1e (128380996): casein kinase I [K08960; EC 2.7.11.1]
- 128354365: homeobox protein engrailed-1-B-like [K09319]
- 128368133: homeobox protein engrailed-1-B-like [K09319]
- en2b (128369117): homeobox protein engrailed-2b [K09319]
- en2a (128382597): homeobox protein engrailed-2a [K09319]
- spopla (128368161): speckle-type POZ protein-like A isoform X1 [K10523]
- spop (128379180): speckle-type POZ protein [K10523]
- 128381938: speckle-type POZ protein [K10523]
- hhat (128372856): protein-cysteine N-palmitoyltransferase HHAT [K24678; EC 2.3.1.-]
- disp1 (128376974): protein dispatched homolog 1 [K24680]
